Lipoprotein biosynthesis (signal peptide cleavage) in Gordonia rhizosphera NBRC 16068

Class: Protein modification. Proteins placed by automatic annotation (unreviewed entries).

Other members. Genes: lspA (GORHZ_102_00030, K6W9E7)
